Organism: Glycine max
Source: MapMan bin assignment (PLAZA 5.0)

Genes assigned to this bin (2):
- LOC100793891 (DNA mismatch repair protein PMS1)
- LOC100802535 (DNA mismatch repair protein PMS1)

MapMan bin: DNA damage response > mismatch repair (MMR) > MLH1-PMS1 heterodimer > component PMS1
Identifier: 14.7.2.2
Parent bin: DNA damage response > mismatch repair (MMR) > MLH1-PMS1 heterodimer
